Oxidoreductases: acting on the aldehyde or oxo group of donors (EC 1.2) in the metabolic network rhea_MYCBP of Mycobacterium bovis (strain BCG / Pasteur 1173P2)

- succinate-semialdehyde dehydrogenase (NADP(+)): NADP(+) + succinate semialdehyde + H2O <=> NADPH + 2 H(+) + succinate [generic compartment 1]. Genes: BCG_0271c or BCG_1770. EC 1.2.1.79
- oxoglutarate dehydrogenase (succinyl-transferring): rheaG:10483 + 2-oxoglutarate <=> rheaG:10484 + CO2 [generic compartment 1]. Genes: BCG_1308c. EC 1.2.4.2
- glutamyl-tRNA reductase: tRNA(Glu) + NADP(+) + (S)-4-amino-5-oxopentanoate <=> NADPH + L-Glutamyl-tRNA(Glu) [generic compartment 1]. Genes: BCG_0552. EC 1.2.1.70
- propanal dehydrogenase (CoA-propanoylating): propanoyl-CoA + NADH + H(+) <=> CoA + NAD(+) + propanal [generic compartment 1]. Genes: BCG_3599c. EC 1.2.1.87, 1.2.1.10
- acetaldehyde dehydrogenase (acetylating): acetyl-CoA + NADH + H(+) <=> CoA + NAD(+) + acetaldehyde [generic compartment 1]. Genes: BCG_3599c. EC 1.2.1.10
- glyceraldehyde-3-phosphate dehydrogenase (phosphorylating): (2R)-3-phospho-glyceroyl phosphate + NADH + H(+) <=> NAD(+) + D-glyceraldehyde 3-phosphate + phosphate [generic compartment 1]. Genes: BCG_1497. EC 1.2.1.12
- N-acetyl-gamma-glutamyl-phosphate reductase: N-acetyl-L-glutamate 5-semialdehyde + NADP(+) + phosphate <=> NADPH + N-acetyl-L-glutamyl 5-phosphate + H(+) [generic compartment 1]. Genes: BCG_1691. EC 1.2.1.38
- glutamate-5-semialdehyde dehydrogenase: L-glutamate 5-semialdehyde + NADP(+) + phosphate <=> L-glutamyl 5-phosphate + NADPH + H(+) [generic compartment 1]. Genes: BCG_2444c. EC 1.2.1.41
